D-Arginine and D-ornithine metabolism in unclassified Ruminococcaceae (metagenomic species pangenome msp_0784)
Subsystem of Gut microbiome atlas model msp_0784, a genome-scale metabolic model of unclassified Ruminococcaceae (metagenomic species pangenome msp_0784). It holds 3 reactions.
The model file names no subsystems; reactions are grouped by the subsystem or pathway that their identifiers have in BiGG, VMH, KEGG or MetaCyc, so a group may be only a fragment of its pathway.

reaction | equation | compartment | EC | gene rule | PMID
D-threo-2,4-diaminopentanoate:NADP+ oxidoreductase(phosphorylating) | H2O + NADP + 2,4-Diaminopentanoate <-> NADPH + NH3 + H+ + 2-Amino-4-oxopentanoate | cytosol | 1.2.1.12, 1.4.1.12 | - | -
D-Ornithine:2-oxoglutarate aminotransferase | D-Ornithine + 2-Oxo acid <-> H+ + 2-Oxo-5-aminovalerate + D-Amino acid | cytosol | 2.6.1.21 | - | -
D-Arginine:2-oxoglutarate aminotransferase | D-Arginine + 2-Oxo acid <-> H+ + 2-Oxo-5-guanidinopentanoate + D-Amino acid | cytosol | 2.6.1.21 | - | -